Organism: Exophiala aquamarina CBS 119918. Proteins placed by automatic annotation (unreviewed entries).

Sub-pathway: (S)-malate from isocitrate
Step 2 of 2: malate synthase (EC 2.3.3.9). Genes: A1O9_03520 (A0A072PRJ0)
  glyoxylate + acetyl-CoA + H2O = (S)-malate + CoA + H(+) [RHEA:18181]

Pathway: glyoxylate cycle (carbohydrate metabolism) in Exophiala aquamarina CBS 119918.
